110505.10 (emmamglass/ProbioticsAndWomensHealth): Glycerophospholipid metabolism
Organism: Mycobacterium heckeshornense
15 reactions and 17 genes.
The model file names no subsystems; reactions are grouped by the subsystem or pathway that their identifiers have in BiGG, VMH, KEGG or MetaCyc, so a group may be only a fragment of its pathway.
The model names genes by KEGG entries, such as lst:LSS_02669. These are probably homologs, not this organism's own genes.

reaction | equation | compartment | EC | gene rule | PMID
Phsophatidyl-L-serine carboxy-lyase | ps_BS + H+ <=> Phosphatidylethanolamine + CO2 | cytosol | 4.1.1.65 | lst:LSS_02669 or mnv:MNVI_22330 | -
Phosphatidylethanolamine phosphatidohydrolase | H2O + Phosphatidylethanolamine <=> 1,2-diacyl-sn-glycerol 3-phosphate + H+ + Aminoethanol | cytosol | 3.1.4.4 | reu:Reut_A3205 or eba:ebA6946 | -
Phosphatidylcholine phosphatidohydrolase | Lecithin + H2O <=> Choline + H+ + 1,2-diacyl-sn-glycerol 3-phosphate | cytosol | 3.1.4.4 | reu:Reut_A3205 or eba:ebA6946 | -
CTP:phosphatidate cytidyltransferase | CTP + 1,2-diacyl-sn-glycerol 3-phosphate <=> CDP-diacylglycerol + PPi | cytosol | 2.7.7.41 | mxe:MYXE_32700 | -
CDPdiacylglycerol:sn-glycerol-3-phosphate 3-phosphatidyltransferase | Glycerol-3-phosphate + CDP-diacylglycerol <=> Phosphatidylglycerophosphate + CMP + H+ | cytosol | 2.7.8.5 | mxe:MYXE_30080 or mxe:MYXE_31650 | -
Cdp-Diacylglycerol:Phosphatidylglycerol 3-Phosphatidyltransferase | Phosphatidylglycerol + CDP-diacylglycerol <=> Cardiolipin + CMP + H+ | cytosol | 2.7.8.- | mxe:MYXE_25850 | -
L-2-Lysophosphatidylethanolamine aldehydohydrolase | L-1-Lysophosphatidylethanolamine + H2O <=> Carboxylic acid + H+ + Glycerophosphoethanolamine | cytosol | 3.1.1.5 | aym:YM304_37040 | -
1-Acyl-sn-glycero-3-phosphoethanolamine aldehydohydrolase | L-2-Lysophosphatidylethanolamine + H2O <=> Carboxylic acid + H+ + Glycerophosphoethanolamine | cytosol | 3.1.1.5 | aym:YM304_37040 | -
2-Lysophosphatidylcholine Acylhydrolase | 2-Lysolecithin + H2O <=> Carboxylic acid + H+ + Glycerophosphocholine | cytosol | 3.1.1.5 | aym:YM304_37040 | -
Sn-Glycero-3-Phosphocholine Glycerophosphohydrolase | Glycerophosphocholine + H2O => H+ + Glycerol-3-phosphate + Choline | cytosol | 3.1.4.2, 3.1.4.46 | mnv:MNVI_12650 or dva:DAD186_20950 or mxe:MYXE_00740 | -
1.1.1.8-RXN | NAD + Glycerol-3-phosphate <=> NADH + H+ + Glycerone-phosphate | cytosol | 1.1.1.8, 1.1.1.94 | mnv:MNVI_23770 or lvs:LOKVESSMR4R_03489 or mxe:MYXE_33780 | -
Glycerol-3-Phosphate Dehydrogenase (Nad(P)+)-(Nadp) | NADP + Glycerol-3-phosphate <=> NADPH + H+ + Glycerone-phosphate | cytosol | 1.1.1.94 | mnv:MNVI_23770 or lvs:LOKVESSMR4R_03489 or mxe:MYXE_33780 | -
RXN-6841 | FAD + Glycerol-3-phosphate <=> Glycerone-phosphate + FADH2 | cytosol | 1.1.5.3, 1.1.99.5 | mxe:MYXE_20660 or mxe:MYXE_37730 | -
2-Acyl-sn-glycero-3-phosphocholine acylhydrolase | 3-Lysolecithin + H2O <=> H+ + Glycerophosphocholine + Fatty acid | cytosol | 3.1.1.5 | aym:YM304_37040 | -
Glycerophosphodiester phosphodiesterase (Glycerophosphoethanolamine) | Glycerophosphoethanolamine + H2O => H+ + Glycerol-3-phosphate + Aminoethanol | cytosol | 3.1.4.2, 3.1.4.46 | mnv:MNVI_12650 or dva:DAD186_20950 or mxe:MYXE_00740 | -